Fatty acid degradation - Magnetospirillum gryphiswaldense MSR-1
KEGG pathway mgry00071
Organism: Magnetospirillum gryphiswaldense MSR-1 (Prokaryotes > Bacteria > Alphaproteobacteria > Magnetospirillum)
Genes are placed on KEGG's reference pathway by orthology. The organism may not use every step.
Class: Metabolism > Lipid metabolism

[Reactions]
  trans-Hexadec-2-enoyl-CoA <=> (S)-3-Hydroxyhexadecanoyl-CoA. (S)-3-Hydroxyhexadecanoyl-CoA <=> trans-Hexadec-2-enoyl-CoA + H2O (R04738, EC 4.2.1.17). Catalysed by enoyl-CoA hydratase: paaF_2 (MSR1_29000), echA8_3 (MSR1_34610).
  trans-Tetradec-2-enoyl-CoA <=> (S)-3-Hydroxytetradecanoyl-CoA. (S)-3-Hydroxytetradecanoyl-CoA <=> trans-Tetradec-2-enoyl-CoA + H2O (R04740, EC 4.2.1.17). Catalysed by enoyl-CoA hydratase: paaF_2, echA8_3.
  2-trans-Dodecenoyl-CoA <=> (S)-3-Hydroxydodecanoyl-CoA. (S)-3-Hydroxydodecanoyl-CoA <=> 2-trans-Dodecenoyl-CoA + H2O (R04170, EC 4.2.1.17). Catalysed by enoyl-CoA hydratase: paaF_2, echA8_3.
  trans-Dec-2-enoyl-CoA <=> (S)-Hydroxydecanoyl-CoA. (S)-Hydroxydecanoyl-CoA <=> trans-Dec-2-enoyl-CoA + H2O (R04744, EC 4.2.1.17). Catalysed by enoyl-CoA hydratase: paaF_2, echA8_3.
  trans-Oct-2-enoyl-CoA <=> (S)-3-Hydroxyoctanoyl-CoA. (S)-3-Hydroxyoctanoyl-CoA <=> trans-Oct-2-enoyl-CoA + H2O (R04746, EC 4.2.1.17). Catalysed by enoyl-CoA hydratase: paaF_2, echA8_3.
  Hexanoyl-CoA => trans-Hex-2-enoyl-CoA. Hexanoyl-CoA + FAD <=> trans-Hex-2-enoyl-CoA + FADH2 (R04751, EC 1.3.8.1). Catalysed by butyryl-CoA dehydrogenase: mmgC_4 (MSR1_20060).
  trans-Hex-2-enoyl-CoA <=> (S)-Hydroxyhexanoyl-CoA. (S)-Hydroxyhexanoyl-CoA <=> trans-Hex-2-enoyl-CoA + H2O (R04749, EC 4.2.1.17). Catalysed by enoyl-CoA hydratase: paaF_2, echA8_3.
  3-Oxohexanoyl-CoA <=> Butanoyl-CoA + Acetyl-CoA. Acetyl-CoA + Butanoyl-CoA <=> CoA + 3-Oxohexanoyl-CoA (R01177, EC 2.3.1.9). Catalysed by acetyl-CoA C-acetyltransferase: phbA (MSR1_04790), thlA (MSR1_20050).
  Butanoyl-CoA => Crotonoyl-CoA. Butanoyl-CoA + FAD <=> FADH2 + Crotonoyl-CoA (R01175, EC 1.3.8.1). Catalysed by butyryl-CoA dehydrogenase: mmgC_4.
  Crotonoyl-CoA <=> (S)-3-Hydroxybutanoyl-CoA. (S)-3-Hydroxybutanoyl-CoA <=> Crotonoyl-CoA + H2O (R03026, EC 4.2.1.17). Catalysed by enoyl-CoA hydratase: paaF_2, echA8_3.
  Acetoacetyl-CoA <=> Acetyl-CoA. 2 Acetyl-CoA <=> CoA + Acetoacetyl-CoA (R00238, EC 2.3.1.9). Catalysed by acetyl-CoA C-acetyltransferase: phbA, thlA.
  Hexadecanoic acid <=> Palmitoyl-CoA. ATP + Hexadecanoic acid + CoA <=> AMP + Palmitoyl-CoA + Diphosphate (R01280, EC 6.2.1.3). Catalysed by long-chain-fatty-acid---CoA ligase: MSR1_19980, MSR1_14820, lcfB_2 (MSR1_39400).
  Acyl-carrier protein + Long-chain fatty acid <=> Long-chain acyl-[acyl-carrier protein]. ATP + Long-chain fatty acid + Acyl-carrier protein <=> AMP + Diphosphate + Long-chain acyl-[acyl-carrier protein] (R01406, EC 6.2.1.20). Catalysed by acyl-[acyl-carrier-protein]-phospholipid O-acyltransferase / long-chain-fatty-acid--[acyl-carrier-protein] ligase: aas (MSR1_15170).
  Glutaryl-CoA => Crotonoyl-CoA. Glutaryl-CoA + FAD <=> FADH2 + Crotonoyl-CoA + CO2 (R02487, EC 1.3.8.6). Catalysed by glutaryl-CoA dehydrogenase: mmgC_2 (MSR1_15530).

[Modules complete in this genome]
  beta-Oxidation, acyl-CoA synthesis (M00086)
